A KEGG organism pathway
Organism: Temperatibacter marinus (Prokaryotes > Bacteria > Alphaproteobacteria > Temperatibacter)
Genes are placed on KEGG's reference pathway by orthology. The organism may not use every step.

Reaction sequence 1
1. Acetyl-CoA + Oxaloacetate <=> Citrate. Citrate + CoA <=> Acetyl-CoA + H2O + Oxaloacetate (R00351, EC 2.3.3.1). Catalysed by citrate synthase: QGN29_12535.
2. Citrate <=> cis-Aconitate. Citrate <=> cis-Aconitate + H2O (R01325, EC 4.2.1.3). Catalysed by aconitate hydratase 2 / 2-methylisocitrate dehydratase: QGN29_04505.
3. cis-Aconitate <=> Isocitrate. Isocitrate <=> cis-Aconitate + H2O (R01900, EC 4.2.1.3). Catalysed by aconitate hydratase 2 / 2-methylisocitrate dehydratase: QGN29_04505.
4. Isocitrate => Glyoxylate. Isocitrate <=> Succinate + Glyoxylate (R00479, EC 4.1.3.1). Catalysed by isocitrate/methylisocitrate lyase: QGN29_03475.
5. Acetyl-CoA + Glyoxylate <=> (S)-Malate. (S)-Malate + CoA <=> Acetyl-CoA + H2O + Glyoxylate (R00472, EC 2.3.3.9). Catalysed by malate synthase: aceB (QGN29_03470).
6. (S)-Malate <=> Oxaloacetate. (S)-Malate + NAD+ <=> Oxaloacetate + NADH + H+ (R00342, EC 1.1.1.37). Catalysed by malate dehydrogenase: mdh (QGN29_08710).

Reaction sequence 2
1. Propanoyl-CoA => (S)-Methylmalonyl-CoA. ATP + Propanoyl-CoA + HCO3- <=> ADP + Orthophosphate + (S)-Methylmalonyl-CoA (R01859, EC 6.4.1.3). Catalysed by propionyl-CoA carboxylase alpha subunit: QGN29_08410; propionyl-CoA carboxylase beta subunit: QGN29_08400.
2. (S)-Methylmalonyl-CoA => (R)-Methylmalonyl-CoA. (R)-Methylmalonyl-CoA <=> (S)-Methylmalonyl-CoA (R02765, EC 5.1.99.1). Catalysed by methylmalonyl-CoA/ethylmalonyl-CoA epimerase: QGN29_04075, mce (QGN29_12645).
3. (R)-Methylmalonyl-CoA <=> Succinyl-CoA (R00833, EC 5.4.99.2). Catalysed by methylmalonyl-CoA mutase: QGN29_11255, scpA (QGN29_11260).

Further reactions
Acetyl-CoA => Acetoacetyl-CoA. 2 Acetyl-CoA <=> CoA + Acetoacetyl-CoA (R00238, EC 2.3.1.9). Catalysed by acetyl-CoA C-acetyltransferase: QGN29_06105, QGN29_12185.
Acetoacetyl-CoA => (R)-3-Hydroxybutanoyl-CoA. (R)-3-Hydroxybutanoyl-CoA + NADP+ <=> Acetoacetyl-CoA + NADPH + H+ (R01977, EC 1.1.1.36). Catalysed by acetoacetyl-CoA reductase: phbB (QGN29_01970).
(2S)-Ethylmalonyl-CoA <=> (2R)-Ethylmalonyl-CoA (R09979, EC 5.1.99.1). Catalysed by methylmalonyl-CoA/ethylmalonyl-CoA epimerase: QGN29_04075, mce.
2-Phosphoglycolate => Glycolate. 2-Phosphoglycolate + H2O <=> Glycolate + Orthophosphate (R01334, EC 3.1.3.18). Catalysed by phosphoglycolate phosphatase: QGN29_08385, QGN29_13655.
Glyoxylate + L-Glutamate => 2-Oxoglutarate + Glycine. Glycine + 2-Oxoglutarate <=> Glyoxylate + L-Glutamate (R00372, EC 2.6.1.44). Catalysed by alanine-glyoxylate transaminase / serine-glyoxylate transaminase / serine-pyruvate transaminase: QGN29_07625.
Glyoxylate => Glycine. L-Alanine + Glyoxylate <=> Pyruvate + Glycine (R00369, EC 2.6.1.44). Catalysed by alanine-glyoxylate transaminase / serine-glyoxylate transaminase / serine-pyruvate transaminase: QGN29_07625.
Glycine => L-Serine. 5,10-Methylenetetrahydrofolate + Glycine + H2O <=> Tetrahydrofolate + L-Serine (R00945, EC 2.1.2.1). Catalysed by glycine hydroxymethyltransferase: glyA (QGN29_11765).
L-Serine + Glyoxylate <=> Hydroxypyruvate + Glycine (R00588, EC 2.6.1.45). Catalysed by alanine-glyoxylate transaminase / serine-glyoxylate transaminase / serine-pyruvate transaminase: QGN29_07625.
Hydroxypyruvate => D-Glycerate. D-Glycerate + NAD+ <=> Hydroxypyruvate + NADH + H+ (R01388, EC 1.1.1.26, 1.1.1.81). Catalysed by glyoxylate reductase: QGN29_07280; glyoxylate/hydroxypyruvate reductase: QGN29_08690.
Hydroxypyruvate => D-Glycerate. D-Glycerate + NADP+ <=> Hydroxypyruvate + NADPH + H+ (R01392, EC 1.1.1.79, 1.1.1.81). Catalysed by glyoxylate/hydroxypyruvate reductase: QGN29_08690.
Glycine => Ammonia. Glycine + Tetrahydrofolate + NAD+ <=> 5,10-Methylenetetrahydrofolate + Ammonia + CO2 + NADH + H+ (R01221, EC 1.4.1.27). Catalysed by glycine cleavage system P protein (glycine dehydrogenase) subunit 1: gcvPA (QGN29_13425); glycine cleavage system P protein (glycine dehydrogenase) subunit 2: gcvPB (QGN29_13420); dihydrolipoyl dehydrogenase: lpdA (QGN29_08735), lpdA (QGN29_12310); glycine cleavage system T protein (aminomethyltransferase): gcvT (QGN29_13435); glycine cleavage system H protein: gcvH (QGN29_13430).
Glycolate <=> Glyoxylate. Glycolate + NADP+ <=> Glyoxylate + NADPH + H+ (R00465, EC 1.1.1.79). Catalysed by glyoxylate/hydroxypyruvate reductase: QGN29_08690.
Glycolate <=> Glyoxylate. Glycolate + NAD+ <=> Glyoxylate + NADH + H+ (R00717, EC 1.1.1.26). Catalysed by glyoxylate reductase: QGN29_07280.
L-Glutamate => L-Glutamine. ATP + L-Glutamate + Ammonia <=> ADP + Orthophosphate + L-Glutamine (R00253, EC 6.3.1.2). Catalysed by glutamine synthetase: QGN29_11075, QGN29_11085, glnA (QGN29_12805).
D-Glycerate => 2-Phospho-D-glycerate. D-Glycerate + ATP <=> 2-Phospho-D-glycerate + ADP (R08572, EC 2.7.1.165). Catalysed by glycerate 2-kinase: QGN29_14195.
Acetate => Acetyl-CoA. ATP + Acetate + CoA <=> AMP + Diphosphate + Acetyl-CoA (R00235, EC 6.2.1.1). Catalysed by acetyl-CoA synthetase: acs (QGN29_06765), acs (QGN29_09670).
4-Hydroxy-2-oxoglutarate <=> Pyruvate + Glyoxylate (R00470, EC 4.1.3.42). Catalysed by 2-dehydro-3-deoxyphosphogluconate aldolase / (4S)-4-hydroxy-2-oxoglutarate aldolase: eda (QGN29_02140), eda (QGN29_05715), QGN29_06760.
N-Formylderivatives => Formate. N-Formyl-L-glutamate + H2O <=> Formate + L-Glutamate (R00525, EC 3.5.1.68). Catalysed by N-formylglutamate deformylase: hutG (QGN29_09490).
N-Formylderivatives => Formate. 10-Formyltetrahydrofolate + H2O <=> Formate + Tetrahydrofolate (R00944, EC 3.5.1.10). Catalysed by formyltetrahydrofolate deformylase: purU (QGN29_07700).
N-Formylderivatives => Formate. L-Formylkynurenine + H2O <=> Formate + L-Kynurenine (R01959, EC 3.5.1.9). Catalysed by arylformamidase: kynB (QGN29_03545).

Name of this pathway: Glyoxylate and dicarboxylate metabolism - Temperatibacter marinus
KEGG pathway tmk00630
Class: Metabolism > Carbohydrate metabolism

Modules complete in this genome
Glyoxylate cycle (M00012)
Propanoyl-CoA metabolism, propanoyl-CoA => succinyl-CoA (M00741)
Glycine cleavage system (M00621)
